Mycoplasmopsis californica HAZ160_1lincomycin
=============================================

Carbohydrate-active enzymes of this genome, by CAZy family (locus or protein name [GenBank protein]).
Taxonomy ID: 2113
Lineage: cellular organisms; Bacteria; Bacillati; Mycoplasmatota; Mycoplasmoidales; Metamycoplasmataceae; Mycoplasmopsis
GlycosylTransferases (GT) in 3 proteins

GT2 (2): MCAL160L_0724 (WcaA) [BBG43382.1]; MCAL160L_0286 [BBG43150.1]
GT4 (1): MCAL160L_0736 (RfaG) [BBG43388.1]